Coenzyme A biosynthesis in Hyphomonas johnsonii MHS-2

Class: Cofactor biosynthesis. Proteins placed by automatic annotation (unreviewed entries).

Sub-pathway: CoA from (R)-pantothenate
Step 1 of 5: pantothenate kinase (EC 2.7.1.33). Genes: coaX (HJO_03270, A0A059FUS9)
  (R)-pantothenate + ATP = (R)-4'-phosphopantothenate + ADP + H(+) [RHEA:16373]
Step 3 of 5: phosphopantothenoylcysteine decarboxylase (EC 4.1.1.36); phosphopantothenate--cysteine ligase (CTP) (EC 6.3.2.5). Genes: coaBC (HJO_10209, A0A059FPE2)
  N-[(R)-4-phosphopantothenoyl]-L-cysteine + H(+) = (R)-4'-phosphopantetheine + CO2 [RHEA:16793]
  (R)-4'-phosphopantothenate + L-cysteine + CTP = N-[(R)-4-phosphopantothenoyl]-L-cysteine + CMP + diphosphate + H(+) [RHEA:19397]
Step 4 of 5: pantetheine-phosphate adenylyltransferase (EC 2.7.7.3). Genes: coaD (HJO_17334, A0A059F963)
  (R)-4'-phosphopantetheine + ATP + H(+) = 3'-dephospho-CoA + diphosphate [RHEA:19801]
Step 5 of 5: dephospho-CoA kinase (EC 2.7.1.24). Genes: coaE (HJO_11672, A0A059FM90)
  3'-dephospho-CoA + ATP = ADP + CoA + H(+) [RHEA:18245]
